Cell cycle organisation > mitosis and meiosis > meiotic recombination > DNA strand exchange > RPA presynaptic filament assembly factor complex > component RPA1
Saccharum spontaneum, MapMan bin assignment (PLAZA 5.0)

Identifier: 13.3.5.4.4.1
Parent bin: Cell cycle organisation > mitosis and meiosis > meiotic recombination > DNA strand exchange > RPA presynaptic filament assembly factor complex

Genes assigned to this bin (13):
- Sspon.01G0006260-1A
- Sspon.01G0006260-1P
- Sspon.01G0006260-2P
- Sspon.01G0006260-3D
- Sspon.02G0022330-1A
- Sspon.04G0002350-1A
- Sspon.04G0002350-2D
- Sspon.07G0015660-1A
- Sspon.07G0015660-2B
- Sspon.07G0015660-3C
- Sspon.07G0015660-4D
- Sspon.07G0027440-1B
- Sspon.07G0027450-1B
